Organism: Oryza alta
Source: MapMan bin assignment (PLAZA 5.0)

Genes assigned to this bin (2):
- GWHGAZTO025617
- GWHGAZTO075561

MapMan bin: Cytoskeleton organisation > actin and tubulin folding > Prefoldin co-chaperone complex > component PFD4
Identifier: 20.3.2.4
Parent bin: Cytoskeleton organisation > actin and tubulin folding > Prefoldin co-chaperone complex
